Regulon: Thhalv10018835m.g targets
Species: Eutrema salsugineum
Database: PlantRegMap
Method: promoter scan with the factor's binding motif, no further support

Genes with the motif in their promoter (250):
Thhalv10001272m.g, Thhalv10025004m.g, Thhalv10004075m.g, Thhalv10008924m.g, Thhalv10029170m.g, Thhalv10014358m.g, Thhalv10006345m.g, Thhalv10017912m.g, Thhalv10018742m.g, Thhalv10027665m.g, Thhalv10000492m.g, Thhalv10026656m.g, Thhalv10006289m.g, Thhalv10022168m.g, Thhalv10027962m.g, Thhalv10013341m.g, Thhalv10021740m.g, Thhalv10018523m.g, Thhalv10019798m.g, Thhalv10002501m.g, Thhalv10006098m.g, Thhalv10021426m.g, Thhalv10001571m.g, Thhalv10017794m.g, Thhalv10015461m.g,
Thhalv10007489m.g, Thhalv10024447m.g, Thhalv10001345m.g, Thhalv10021580m.g, Thhalv10010630m.g, Thhalv10017482m.g, Thhalv10019589m.g, Thhalv10003094m.g, Thhalv10004094m.g, Thhalv10013996m.g, Thhalv10021519m.g, Thhalv10002088m.g, Thhalv10029363m.g, Thhalv10005230m.g, Thhalv10021570m.g, Thhalv10002375m.g, Thhalv10000127m.g, Thhalv10004729m.g, Thhalv10010847m.g, Thhalv10002911m.g, Thhalv10011486m.g, Thhalv10014339m.g, Thhalv10008490m.g, Thhalv10000089m.g, Thhalv10006143m.g,
Thhalv10019947m.g, Thhalv10026761m.g, Thhalv10029300m.g, Thhalv10020509m.g, Thhalv10001971m.g, Thhalv10028755m.g, Thhalv10024621m.g, Thhalv10016164m.g, Thhalv10009505m.g, Thhalv10005017m.g, Thhalv10003399m.g, Thhalv10009802m.g, Thhalv10010715m.g, Thhalv10026320m.g, Thhalv10007387m.g, Thhalv10006315m.g, Thhalv10020207m.g, Thhalv10011682m.g, Thhalv10029266m.g, Thhalv10008047m.g, Thhalv10011508m.g, Thhalv10019930m.g, Thhalv10009988m.g, Thhalv10013505m.g, Thhalv10022361m.g,
Thhalv10018604m.g, Thhalv10009628m.g, Thhalv10016605m.g, Thhalv10014520m.g, Thhalv10027008m.g, Thhalv10022355m.g, Thhalv10019539m.g, Thhalv10028208m.g, Thhalv10014686m.g, Thhalv10005558m.g, Thhalv10009429m.g, Thhalv10010751m.g, Thhalv10002491m.g, Thhalv10015050m.g, Thhalv10008290m.g, Thhalv10005099m.g, Thhalv10004493m.g, Thhalv10017113m.g, Thhalv10016656m.g, Thhalv10023157m.g, Thhalv10021553m.g, Thhalv10007237m.g, Thhalv10023854m.g, Thhalv10001292m.g, Thhalv10011438m.g,
Thhalv10000527m.g, Thhalv10024062m.g, Thhalv10029396m.g, Thhalv10011942m.g, Thhalv10019519m.g, Thhalv10021368m.g, Thhalv10020201m.g, Thhalv10004828m.g, Thhalv10013879m.g, Thhalv10026989m.g, Thhalv10028900m.g, Thhalv10015557m.g, Thhalv10007161m.g, Thhalv10029439m.g, Thhalv10005770m.g, Thhalv10008985m.g, Thhalv10023236m.g, Thhalv10005688m.g, Thhalv10000940m.g, Thhalv10017103m.g, Thhalv10002235m.g, Thhalv10021345m.g, Thhalv10003270m.g, Thhalv10025012m.g, Thhalv10001895m.g,
Thhalv10007269m.g, Thhalv10025944m.g, Thhalv10012485m.g, Thhalv10002041m.g, Thhalv10015342m.g, Thhalv10012264m.g, Thhalv10002989m.g, Thhalv10023031m.g, Thhalv10008102m.g, Thhalv10006677m.g, Thhalv10000621m.g, Thhalv10010945m.g, Thhalv10017467m.g, Thhalv10026151m.g, Thhalv10001177m.g, Thhalv10000314m.g, Thhalv10007006m.g, Thhalv10001000m.g, Thhalv10029278m.g, Thhalv10017024m.g, Thhalv10001402m.g, Thhalv10011831m.g, Thhalv10029517m.g, Thhalv10017079m.g, Thhalv10024200m.g,
Thhalv10007975m.g, Thhalv10025814m.g, Thhalv10020261m.g, Thhalv10009023m.g, Thhalv10027080m.g, Thhalv10009665m.g, Thhalv10013116m.g, Thhalv10012041m.g, Thhalv10010579m.g, Thhalv10003662m.g, Thhalv10020241m.g, Thhalv10011466m.g, Thhalv10027560m.g, Thhalv10003946m.g, Thhalv10021410m.g, Thhalv10009167m.g, Thhalv10028420m.g, Thhalv10020193m.g, Thhalv10001130m.g, Thhalv10001178m.g, Thhalv10011027m.g, Thhalv10014343m.g, Thhalv10018365m.g, Thhalv10026560m.g, Thhalv10011803m.g,
Thhalv10027915m.g, Thhalv10017655m.g, Thhalv10013360m.g, Thhalv10016933m.g, Thhalv10015900m.g, Thhalv10009814m.g, Thhalv10018453m.g, Thhalv10028730m.g, Thhalv10000318m.g, Thhalv10024414m.g, Thhalv10002249m.g, Thhalv10003170m.g, Thhalv10020957m.g, Thhalv10005581m.g, Thhalv10001065m.g, Thhalv10000493m.g, Thhalv10024033m.g, Thhalv10010773m.g, Thhalv10022244m.g, Thhalv10006107m.g, Thhalv10021080m.g, Thhalv10026279m.g, Thhalv10023558m.g, Thhalv10018981m.g, Thhalv10006645m.g,
Thhalv10009448m.g, Thhalv10021944m.g, Thhalv10021630m.g, Thhalv10011556m.g, Thhalv10014252m.g, Thhalv10003032m.g, Thhalv10005235m.g, Thhalv10008228m.g, Thhalv10022540m.g, Thhalv10001624m.g, Thhalv10000425m.g, Thhalv10002777m.g, Thhalv10028987m.g, Thhalv10021399m.g, Thhalv10006216m.g, Thhalv10016082m.g, Thhalv10005696m.g, Thhalv10022905m.g, Thhalv10016097m.g, Thhalv10020247m.g, Thhalv10012135m.g, Thhalv10012648m.g, Thhalv10026502m.g, Thhalv10003566m.g, Thhalv10007982m.g,
Thhalv10004782m.g, Thhalv10017284m.g, Thhalv10015952m.g, Thhalv10009685m.g, Thhalv10022510m.g, Thhalv10012809m.g, Thhalv10016717m.g, Thhalv10005710m.g, Thhalv10016539m.g, Thhalv10025713m.g, Thhalv10011828m.g, Thhalv10027187m.g, Thhalv10000687m.g, Thhalv10009589m.g, Thhalv10016712m.g, Thhalv10018712m.g, Thhalv10004002m.g, Thhalv10016836m.g, Thhalv10001738m.g, Thhalv10002371m.g, Thhalv10028520m.g, Thhalv10005214m.g, Thhalv10002445m.g, Thhalv10016552m.g, Thhalv10019600m.g
